A KEGG organism pathway
Organism: Planctopirus ephydatiae (Prokaryotes > Bacteria > Planctomycetota > Planctopirus)
Projected from a reference pathway through KEGG orthologs, so not all of it need apply to this organism.

Reactions
* Chloroacetaldehyde => Chloroacetic acid. Chloroacetaldehyde + NAD+ + H2O <=> Chloroacetic acid + NADH + H+ (R05286, EC 1.2.1.3). Catalysed by aldehyde dehydrogenase (NAD+): betB (Spb1_27110).
* trans-3-Chloroallyl aldehyde => trans-3-Chloroacrylic acid. trans-3-Chloroallyl aldehyde + H2O <=> trans-3-Chloroacrylic acid + 2 H+ (R05237, EC 1.2.1.3). Catalysed by aldehyde dehydrogenase (NAD+): betB.
* cis-3-Chloroallyl aldehyde => cis-3-Chloroacrylic acid. cis-3-Chloroallyl aldehyde + H2O <=> cis-3-Chloroacrylic acid + 2 H+ (R05238, EC 1.2.1.3). Catalysed by aldehyde dehydrogenase (NAD+): betB.

Compounds on the reference map, across all species
CO2; Acetyl-CoA; Glyoxylate; Formate; Formaldehyde; Acetaldehyde; Glycolate; Oxalate; 3-Oxopropanoate; CO; Ethylene glycol; Acetylene; Dichloromethane; Ethylene; Ethylene oxide; trans-1,3-Dichloropropene; cis-1,3-Dichloropropene; trans-3-Chloro-2-propene-1-ol; cis-3-Chloro-2-propene-1-ol; trans-3-Chloroallyl aldehyde; trans-3-Chloroacrylic acid; cis-3-Chloroacrylic acid; 1,2-Dichloroethane; 2-Chloroethanol; Chloroacetaldehyde; Chloroacetic acid; Tetrachloroethene; Trichloroethene; trans-1,2-Dichloroethene; cis-1,2-Dichloroethene; Vinyl chloride; Trichloroethanol; TCE epoxide; Dichloroacetate; Trichloroacetate; Chloral; cis-3-Chloroallyl aldehyde; 1,1,1-Trichloroethane; 1,1-Dichloroethane; Chloroethane; Chloroethylene oxide; 2-Hydroxyethyl-CoM; 2-Chloro-2-hydroxyethyl-CoM

The pathway described above: Chloroalkane and chloroalkene degradation - Planctopirus ephydatiae
KEGG pathway peh00625
Class: Metabolism > Xenobiotics biodegradation and metabolism

Related pathways
* Pyruvate metabolism; Glyoxylate and dicarboxylate metabolism; Methane metabolism
